Estrogen metabolism in Esox lucius
Subsystem of 8010 (GEMsforTrophicLevels), a genome-scale metabolic model of Esox lucius. It holds 66 reactions and 47 genes.

1. Unspecific Monooxygenase (HMR_2029), EC 1.14.14.1
   2 H+ + O2 + testosterone -> 19-hydroxytestosterone + H2O  (cytosol)
   Genes: cyp19a1a or cyp1a or LOC105009625 or LOC105009626 or cyp4f3 or cyp2u1 or LOC105006562 or cyp1b1 or cyp19a1b

2. HMR_2030, EC 1.14.14.1
   19-hydroxytestosterone + 2 H+ + O2 -> 19-oxo-testosterone + 2 H2O  (cytosol)
   Genes: cyp19a1a or cyp1a or LOC105009625 or LOC105009626 or cyp4f3 or cyp2u1 or LOC105006562 or cyp1b1 or cyp19a1b

3. HMR_2031, EC 1.14.14.1
   19-oxo-testosterone + NADPH + O2 -> estradiol-17beta + formate + H2O + NADP+  (cytosol)
   Genes: cyp19a1a or cyp1a or LOC105009625 or LOC105009626 or cyp4f3 or cyp2u1 or LOC105006562 or cyp1b1 or cyp19a1b

4. HMR_2042, EC 1.14.14.1
   estradiol-17beta + H+ + NADPH + O2 -> 2-hydroxyestradiol-17beta + H2O + NADP+  (cytosol)
   Genes: cyp19a1a or cyp1a or LOC105009625 or LOC105009626 or cyp4f3 or cyp2u1 or LOC105006562 or cyp1b1 or cyp19a1b
   Evidence: PMID 9380738

5. HMR_2044, EC 2.1.1.6
   2-hydroxy-3-methoxy-17beta-estradiol + H+ + SAH <-> 2-hydroxyestradiol-17beta + SAM  (cytosol)
   Genes: ENSELUG00000004237 or lrrc51 or comta or tomt
   Evidence: PMID 9380738, 11559542

6. HMR_2045, EC 2.1.1.6
   2-hydroxyestradiol-17beta + SAM <-> 2-methoxyestradiol-17beta + H+ + SAH  (cytosol)
   Genes: ENSELUG00000004237 or lrrc51 or comta or tomt
   Evidence: PMID 11559542

7. HMR_2099, EC 1.11.1.7, 1.11.1.8, 1.11.2.2
   17beta-estradiol-2,3-semiquinone + 2 H2O <-> 2-hydroxyestradiol-17beta + H+ + H2O2  (cytosol)
   Genes: LOC105009602 or tpo or mpx or epx

8. HMR_2046, EC 1.14.13.67
   estradiol-17beta + H+ + NADPH + O2 -> 4-hydroxy-17beta-estradiol + H2O + NADP+  (cytosol)
   Genes: LOC105009625 or LOC105009626
   Evidence: PMID 1449532, 9380738

9. HMR_2048, EC 2.1.1.6
   4-hydroxy-17beta-estradiol + SAM <-> 4-methoxy-17beta-estradiol + H+ + SAH  (cytosol)
   Genes: ENSELUG00000004237 or lrrc51 or comta or tomt
   Evidence: PMID 9380738, 11559542

10. Peroxidase (HMR_2088), EC 1.11.1.7, 1.11.1.8, 1.11.2.2
   17beta-estradiol-3,4-semiquinone + 2 H2O <-> 4-hydroxy-17beta-estradiol + H2O2  (cytosol)
   Genes: LOC105009602 or tpo or mpx or epx

11. HMR_2032, EC 1.14.14.1
   4-androstene-3,17-dione + 2 H+ + O2 -> 19-hydroxyandrostenedione + H2O  (cytosol)
   Genes: cyp19a1a or cyp1a or LOC105009625 or LOC105009626 or cyp4f3 or cyp2u1 or LOC105006562 or cyp1b1 or cyp19a1b

12. HMR_2033, EC 1.14.14.1
   19-hydroxyandrostenedione + 2 H+ + O2 -> 19-oxoandrostenedione + 2 H2O  (cytosol)
   Genes: cyp19a1a or cyp1a or LOC105009625 or LOC105009626 or cyp4f3 or cyp2u1 or LOC105006562 or cyp1b1 or cyp19a1b

13. HMR_2034, EC 1.14.14.1
   19-oxoandrostenedione + NADPH + O2 -> estrone + formate + H2O + NADP+  (cytosol)
   Genes: cyp19a1a or cyp1a or LOC105009625 or LOC105009626 or cyp4f3 or cyp2u1 or LOC105006562 or cyp1b1 or cyp19a1b

14. HMR_2036, EC 1.1.1.62
   estrone + H+ + NADPH -> estradiol-17beta + NADP+  (cytosol)
   Genes: hsd17b1 or hsd17b12a or ENSELUG00000004698 or hsd17b2 or hsd17b12b
   Evidence: PMID 19027824

15. HMR_2037, EC 2.8.2.4
   estrone + PAPS -> estrone 3-sulfate + H+ + PAP  (cytosol)
   Genes: sult5a1 or ENSELUG00000006794 or LOC105009118 or LOC105030766 or LOC105012906 or sult2st2 or sult2st3 or LOC114828774 or LOC105019191 or ENSELUG00000027644

16. HMR_2038, EC 3.1.6.1, 3.1.6.2
   estrone 3-sulfate + H2O -> estrone + H+ + sulfate  (cytosol)
   Genes: sulf2a or arsh or sts or gnsb or ENSELUG00000026627

17. HMR_2049, EC 1.14.13.67
   estrone + H+ + NADPH + O2 -> 4-hydroxyestrone + H2O + NADP+  (cytosol)
   Genes: LOC105009625 or LOC105009626
   Evidence: PMID 9380738, 1449532

18. HMR_2052, EC 2.1.1.6
   4-hydroxyestrone + SAM <-> 4-methoxyestrone + H+ + SAH  (cytosol)
   Genes: ENSELUG00000004237 or lrrc51 or comta or tomt
   Evidence: PMID 9380738, 11559542

19. HMR_2076, EC 1.11.1.7, 1.11.1.8, 1.11.2.2
   4-hydroxyestrone + H+ + H2O2 <-> estrone-3,4-semiquinone + 2 H2O  (cytosol)
   Genes: LOC105009602 or tpo or mpx or epx

20. HMR_2079
   estrone-3,4-semiquinone + O2 -> estrone-3,4-quinone + H+ + O2-  (cytosol)
   Evidence: PMID 9380738

21. HMR_2083, EC 2.5.1.18
   4-hydroxyestrone-2-S-glutathione <-> estrone-3,4-quinone + GSH  (cytosol)
   Genes: mgst3a or ENSELUG00000003405 or ENSELUG00000011967 or gstr or gstm3 or LOC105019054 or LOC105014622 or gstp1 or gsto1 or gstz1
   Evidence: PMID 9380738, 12119004

22. HMR_2068, EC 2.5.1.18
   2-hydroxyestrone-1-S-glutathione <-> estrone-2,3-quinone + GSH  (cytosol)
   Genes: mgst3a or ENSELUG00000003405 or ENSELUG00000011967 or gstr or gstm3 or LOC105019054 or LOC105014622 or gstp1 or gsto1 or gstz1
   Evidence: PMID 9380738, 12119004

23. HMR_2072, EC 2.5.1.18
   2-hydroxyestrone-4-S-glutathione <-> estrone-2,3-quinone + GSH  (cytosol)
   Genes: mgst3a or ENSELUG00000003405 or ENSELUG00000011967 or gstr or gstm3 or LOC105019054 or LOC105014622 or gstp1 or gsto1 or gstz1
   Evidence: PMID 9380738

24. HMR_2095, EC 2.5.1.18
   17beta-estradiol-3,4-quinone + GSH <-> 4-hydroxy-17beta-estradiol-2-S-glutathione  (cytosol)
   Genes: mgst3a or ENSELUG00000003405 or ENSELUG00000011967 or gstr or gstm3 or LOC105019054 or LOC105014622 or gstp1 or gsto1 or gstz1
   Evidence: PMID 12119004, 9380738

25. HMR_2106, EC 2.5.1.18
   17beta-estradiol-2,3-quinone + GSH <-> 2-hydroxy-17beta-estradiol-4-S-glutathione  (cytosol)
   Genes: mgst3a or ENSELUG00000003405 or ENSELUG00000011967 or gstr or gstm3 or LOC105019054 or LOC105014622 or gstp1 or gsto1 or gstz1
   Evidence: PMID 9705753

26. HMR_2110, EC 2.5.1.18
   17beta-estradiol-2,3-quinone + GSH <-> 2-hydroxy-17beta-estradiol-1-S-glutathione  (cytosol)
   Genes: mgst3a or ENSELUG00000003405 or ENSELUG00000011967 or gstr or gstm3 or LOC105019054 or LOC105014622 or gstp1 or gsto1 or gstz1
   Evidence: PMID 9380738

27. HMR_2053, EC 1.14.14.1
   estrone + H+ + NADPH + O2 -> 16alpha-hydroxyestrone + H2O + NADP+  (cytosol)
   Genes: cyp19a1a or cyp1a or LOC105009625 or LOC105009626 or cyp4f3 or cyp2u1 or LOC105006562 or cyp1b1 or cyp19a1b
   Evidence: PMID 12038704, 10337002

28. HMR_2055, EC 1.14.13.67
   estrone + H+ + NADPH + O2 -> 2-hydroxyestrone + H2O + NADP+  (cytosol)
   Genes: LOC105009625 or LOC105009626
   Evidence: PMID 9380738, 1449532

29. HMR_2058, EC 2.1.1.6
   2-hydroxyestrone + SAM <-> 2-methoxyestrone + H+ + SAH  (cytosol)
   Genes: ENSELUG00000004237 or lrrc51 or comta or tomt
   Evidence: PMID 11559542, 9380738

30. HMR_2060, EC 2.1.1.6
   2-hydroxy-3-methoxyestrone + H+ + SAH <-> 2-hydroxyestrone + SAM  (cytosol)
   Genes: ENSELUG00000004237 or lrrc51 or comta or tomt
   Evidence: PMID 9380738, 11559542

31. HMR_2061, EC 1.11.1.7, 1.11.1.8, 1.11.2.2
   2-hydroxyestrone + H+ + H2O2 <-> estrone-2,3-semiquinone + 2 H2O  (cytosol)
   Genes: LOC105009602 or tpo or mpx or epx

32. HMR_2064
   estrone-2,3-semiquinone + O2 -> estrone-2,3-quinone + H+ + O2-  (cytosol)
   Evidence: PMID 9380738

33. HMR_2043, EC 1.14.14.1
   estradiol-17beta + H+ + NADPH + O2 -> 2-hydroxyestradiol-17beta + H2O + NADP+  (endoplasmic reticulum)
   Genes: cyp19a1a or cyp1a or LOC105009625 or LOC105009626 or cyp4f3 or cyp2u1 or LOC105006562 or cyp1b1 or cyp19a1b
   Evidence: PMID 9380738

34. HMR_2047, EC 1.14.13.67
   estradiol-17beta + H+ + NADPH + O2 -> 4-hydroxy-17beta-estradiol + H2O + NADP+  (endoplasmic reticulum)
   Genes: LOC105009625 or LOC105009626
   Evidence: PMID 1449532, 9380738

35. HMR_2050, EC 1.14.13.67
   estrone + H+ + NADPH + O2 -> 4-hydroxyestrone + H2O + NADP+  (lysosome)
   Genes: LOC105009625 or LOC105009626
   Evidence: PMID 9380738, 1449532

36. HMR_2077, EC 1.11.1.7, 1.11.1.8, 1.11.2.2
   4-hydroxyestrone + H+ + H2O2 <-> estrone-3,4-semiquinone + 2 H2O  (lysosome)
   Genes: LOC105009602 or tpo or mpx or epx

37. HMR_2051, EC 1.14.13.67
   estrone + H+ + NADPH + O2 -> 4-hydroxyestrone + H2O + NADP+  (endoplasmic reticulum)
   Genes: LOC105009625 or LOC105009626
   Evidence: PMID 9380738, 1449532

38. HMR_2078, EC 1.11.1.7, 1.11.1.8, 1.11.2.2
   4-hydroxyestrone + H+ + H2O2 <-> estrone-3,4-semiquinone + 2 H2O  (endoplasmic reticulum)
   Genes: LOC105009602 or tpo or mpx or epx

39. HMR_2054, EC 1.14.14.1
   estrone + H+ + NADPH + O2 -> 16alpha-hydroxyestrone + H2O + NADP+  (endoplasmic reticulum)
   Genes: cyp19a1a or cyp1a or LOC105009625 or LOC105009626 or cyp4f3 or cyp2u1 or LOC105006562 or cyp1b1 or cyp19a1b
   Evidence: PMID 12038704, 10337002

40. HMR_2056, EC 1.14.13.67
   estrone + H+ + NADPH + O2 -> 2-hydroxyestrone + H2O + NADP+  (lysosome)
   Genes: LOC105009625 or LOC105009626
   Evidence: PMID 9380738, 1449532

41. HMR_2062, EC 1.11.1.7, 1.11.1.8, 1.11.2.2
   2-hydroxyestrone + H+ + H2O2 <-> estrone-2,3-semiquinone + 2 H2O  (lysosome)
   Genes: LOC105009602 or tpo or mpx or epx

42. HMR_2057, EC 1.14.13.67
   estrone + H+ + NADPH + O2 -> 2-hydroxyestrone + H2O + NADP+  (endoplasmic reticulum)
   Genes: LOC105009625 or LOC105009626
   Evidence: PMID 9380738, 1449532

43. HMR_2059, EC 2.1.1.6
   2-hydroxyestrone + SAM <-> 2-methoxyestrone + H+ + SAH  (endoplasmic reticulum)
   Genes: ENSELUG00000004237 or lrrc51 or comta or tomt
   Evidence: PMID 11559542, 9380738

44. HMR_2063, EC 1.11.1.7, 1.11.1.8, 1.11.2.2
   2-hydroxyestrone + H+ + H2O2 <-> estrone-2,3-semiquinone + 2 H2O  (endoplasmic reticulum)
   Genes: LOC105009602 or tpo or mpx or epx

45. HMR_2069, EC 2.5.1.18
   2-hydroxyestrone-1-S-glutathione <-> estrone-2,3-quinone + GSH  (mitochondria)
   Genes: mgst3a or ENSELUG00000003405 or ENSELUG00000011967 or gstr or gstm3 or LOC105019054 or LOC105014622 or gstp1 or gsto1 or gstz1
   Evidence: PMID 9380738, 12119004

46. HMR_2073, EC 2.5.1.18
   2-hydroxyestrone-4-S-glutathione <-> estrone-2,3-quinone + GSH  (mitochondria)
   Genes: mgst3a or ENSELUG00000003405 or ENSELUG00000011967 or gstr or gstm3 or LOC105019054 or LOC105014622 or gstp1 or gsto1 or gstz1
   Evidence: PMID 9380738

47. HMR_2084, EC 2.5.1.18
   4-hydroxyestrone-2-S-glutathione <-> estrone-3,4-quinone + GSH  (mitochondria)
   Genes: mgst3a or ENSELUG00000003405 or ENSELUG00000011967 or gstr or gstm3 or LOC105019054 or LOC105014622 or gstp1 or gsto1 or gstz1
   Evidence: PMID 9380738, 12119004

48. HMR_2096, EC 2.5.1.18
   17beta-estradiol-3,4-quinone + GSH <-> 4-hydroxy-17beta-estradiol-2-S-glutathione  (mitochondria)
   Genes: mgst3a or ENSELUG00000003405 or ENSELUG00000011967 or gstr or gstm3 or LOC105019054 or LOC105014622 or gstp1 or gsto1 or gstz1
   Evidence: PMID 12119004, 9380738

49. HMR_2107, EC 2.5.1.18
   17beta-estradiol-2,3-quinone + GSH <-> 2-hydroxy-17beta-estradiol-4-S-glutathione  (mitochondria)
   Genes: mgst3a or ENSELUG00000003405 or ENSELUG00000011967 or gstr or gstm3 or LOC105019054 or LOC105014622 or gstp1 or gsto1 or gstz1
   Evidence: PMID 9705753

50. HMR_2111, EC 2.5.1.18
   17beta-estradiol-2,3-quinone + GSH <-> 2-hydroxy-17beta-estradiol-1-S-glutathione  (mitochondria)
   Genes: mgst3a or ENSELUG00000003405 or ENSELUG00000011967 or gstr or gstm3 or LOC105019054 or LOC105014622 or gstp1 or gsto1 or gstz1
   Evidence: PMID 9380738

51. HMR_2070, EC 2.5.1.18
   2-hydroxyestrone-1-S-glutathione <-> estrone-2,3-quinone + GSH  (endoplasmic reticulum)
   Genes: mgst3a or ENSELUG00000003405 or ENSELUG00000011967 or gstr or gstm3 or LOC105019054 or LOC105014622 or gstp1 or gsto1 or gstz1
   Evidence: PMID 9380738, 12119004

52. HMR_2074, EC 2.5.1.18
   2-hydroxyestrone-4-S-glutathione <-> estrone-2,3-quinone + GSH  (endoplasmic reticulum)
   Genes: mgst3a or ENSELUG00000003405 or ENSELUG00000011967 or gstr or gstm3 or LOC105019054 or LOC105014622 or gstp1 or gsto1 or gstz1
   Evidence: PMID 9380738

53. HMR_2085, EC 2.5.1.18
   4-hydroxyestrone-2-S-glutathione <-> estrone-3,4-quinone + GSH  (endoplasmic reticulum)
   Genes: mgst3a or ENSELUG00000003405 or ENSELUG00000011967 or gstr or gstm3 or LOC105019054 or LOC105014622 or gstp1 or gsto1 or gstz1
   Evidence: PMID 9380738, 12119004

54. HMR_2097, EC 2.5.1.18
   17beta-estradiol-3,4-quinone + GSH <-> 4-hydroxy-17beta-estradiol-2-S-glutathione  (endoplasmic reticulum)
   Genes: mgst3a or ENSELUG00000003405 or ENSELUG00000011967 or gstr or gstm3 or LOC105019054 or LOC105014622 or gstp1 or gsto1 or gstz1
   Evidence: PMID 12119004, 9380738

55. HMR_2108, EC 2.5.1.18
   17beta-estradiol-2,3-quinone + GSH <-> 2-hydroxy-17beta-estradiol-4-S-glutathione  (endoplasmic reticulum)
   Genes: mgst3a or ENSELUG00000003405 or ENSELUG00000011967 or gstr or gstm3 or LOC105019054 or LOC105014622 or gstp1 or gsto1 or gstz1
   Evidence: PMID 9705753

56. HMR_2112, EC 2.5.1.18
   17beta-estradiol-2,3-quinone + GSH <-> 2-hydroxy-17beta-estradiol-1-S-glutathione  (endoplasmic reticulum)
   Genes: mgst3a or ENSELUG00000003405 or ENSELUG00000011967 or gstr or gstm3 or LOC105019054 or LOC105014622 or gstp1 or gsto1 or gstz1
   Evidence: PMID 9380738

57. HMR_2071, EC 2.5.1.18
   2-hydroxyestrone-1-S-glutathione <-> estrone-2,3-quinone + GSH  (peroxisome)
   Genes: mgst3a or ENSELUG00000003405 or ENSELUG00000011967 or gstr or gstm3 or LOC105019054 or LOC105014622 or gstp1 or gsto1 or gstz1
   Evidence: PMID 9380738, 12119004

58. HMR_2075, EC 2.5.1.18
   2-hydroxyestrone-4-S-glutathione <-> estrone-2,3-quinone + GSH  (peroxisome)
   Genes: mgst3a or ENSELUG00000003405 or ENSELUG00000011967 or gstr or gstm3 or LOC105019054 or LOC105014622 or gstp1 or gsto1 or gstz1
   Evidence: PMID 9380738

59. HMR_2086, EC 2.5.1.18
   4-hydroxyestrone-2-S-glutathione <-> estrone-3,4-quinone + GSH  (peroxisome)
   Genes: mgst3a or ENSELUG00000003405 or ENSELUG00000011967 or gstr or gstm3 or LOC105019054 or LOC105014622 or gstp1 or gsto1 or gstz1
   Evidence: PMID 9380738, 12119004

60. HMR_2098, EC 2.5.1.18
   17beta-estradiol-3,4-quinone + GSH <-> 4-hydroxy-17beta-estradiol-2-S-glutathione  (peroxisome)
   Genes: mgst3a or ENSELUG00000003405 or ENSELUG00000011967 or gstr or gstm3 or LOC105019054 or LOC105014622 or gstp1 or gsto1 or gstz1
   Evidence: PMID 12119004, 9380738

61. HMR_2109, EC 2.5.1.18
   17beta-estradiol-2,3-quinone + GSH <-> 2-hydroxy-17beta-estradiol-4-S-glutathione  (peroxisome)
   Genes: mgst3a or ENSELUG00000003405 or ENSELUG00000011967 or gstr or gstm3 or LOC105019054 or LOC105014622 or gstp1 or gsto1 or gstz1
   Evidence: PMID 9705753

62. HMR_2113, EC 2.5.1.18
   17beta-estradiol-2,3-quinone + GSH <-> 2-hydroxy-17beta-estradiol-1-S-glutathione  (peroxisome)
   Genes: mgst3a or ENSELUG00000003405 or ENSELUG00000011967 or gstr or gstm3 or LOC105019054 or LOC105014622 or gstp1 or gsto1 or gstz1
   Evidence: PMID 9380738

63. Peroxidase (HMR_2089), EC 1.11.1.7, 1.11.1.8, 1.11.2.2
   17beta-estradiol-3,4-semiquinone + 2 H2O <-> 4-hydroxy-17beta-estradiol + H2O2  (lysosome)
   Genes: LOC105009602 or tpo or mpx or epx

64. HMR_2091
   17beta-estradiol-3,4-semiquinone + O2 -> 17beta-estradiol-3,4-quinone + O2-  (cytosol)
   Evidence: PMID 9380738

65. HMR_2100, EC 1.11.1.7, 1.11.1.8, 1.11.2.2
   17beta-estradiol-2,3-semiquinone + 2 H2O <-> 2-hydroxyestradiol-17beta + H+ + H2O2  (lysosome)
   Genes: LOC105009602 or tpo or mpx or epx

66. HMR_2102
   17beta-estradiol-2,3-semiquinone + O2 -> 17beta-estradiol-2,3-quinone + H+ + O2-  (cytosol)
   Evidence: PMID 9380738